Organism: Petunia axillaris
Source: MapMan bin assignment (PLAZA 5.0)

Genes assigned to this bin (2):
- Peaxi162Scf00946g00016
- Peaxi162Scf00066g00527

MapMan bin: Carbohydrate metabolism > nucleotide sugar biosynthesis > UDP-D-glucuronic acid biosynthesis > myo-inositol oxidation pathway (MIOP) > multifunctional UDP-monosaccharide pyrophosphorylase
Identifier: 3.13.3.2.3
Parent bin: Carbohydrate metabolism > nucleotide sugar biosynthesis > UDP-D-glucuronic acid biosynthesis > myo-inositol oxidation pathway (MIOP)
